Prp4k
Organism: Mus musculus (translated from human by orthology)
Modification: phosphorylation
Protein name: Serine/threonine-protein kinase PRP4 homolog

Substrates and sites (the sources may list a subunit or partner of the modifying enzyme):
- Elk1: Thr418 [PhosphoSite, SIGNOR, phosphoELM; PMID 10799319]